Clusters of the STRING functional association network
Organism: Solanum tuberosum
Each line gives the genes, then the name.

Gln, M1A946_SOLTU, M1AEF3_SOLTU, M1AEW6_SOLTU, M1AVN1_SOLTU, Gln-2, M1B5F0_SOLTU, M1B5Y6_SOLTU, M1C6B8_SOLTU, M1CC20_SOLTU -> Glutamine synthetase, beta-Grasp domain, and 2-hydroxyglutarate dehydrogenase activity
M1A946_SOLTU, M1AEW6_SOLTU, Gln-2, M1C6B8_SOLTU, M1CC20_SOLTU -> Glutamine synthetase, beta-Grasp domain, and Glutamate biosynthetic process
Aap1, M1BAV8_SOLTU, M1BC67_SOLTU, M1BYB0_SOLTU, M1C4G0_SOLTU, M1C9I2_SOLTU, M1CST9_SOLTU, M1DYG7_SOLTU -> Ammonia transport, and Nucleotide-sugar transporter
M0ZFY1_SOLTU, M0ZVA6_SOLTU, M1AHL5_SOLTU, M1AK09_SOLTU, M1AKN2_SOLTU, M1AKN3_SOLTU, M1AKN4_SOLTU, M1ALC0_SOLTU, M1AXV0_SOLTU, M1BHZ2_SOLTU, M1BN20_SOLTU, M1BN21_SOLTU, M1BN23_SOLTU, M1BN24_SOLTU, M1BW54_SOLTU, M1BW68_SOLTU, M1CQ84_SOLTU, M1CVP5_SOLTU, M1CWV4_SOLTU, M1CWZ0_SOLTU, M1CWZ1_SOLTU, M1CWZ2_SOLTU, M1CWZ3_SOLTU, M1CWZ4_SOLTU, M1D2D4_SOLTU, M1DMU5_SOLTU, M1DX40_SOLTU -> VIT family, and Ammonia ligase activity
M0ZFY1_SOLTU, M0ZVA6_SOLTU, M1AK09_SOLTU, M1AKN2_SOLTU, M1AKN3_SOLTU, M1AKN4_SOLTU, M1BHZ2_SOLTU, M1BN20_SOLTU, M1BN21_SOLTU, M1BN23_SOLTU, M1BN24_SOLTU, M1BW54_SOLTU, M1CQ84_SOLTU, M1CWV4_SOLTU, M1CWZ0_SOLTU, M1CWZ2_SOLTU, M1CWZ3_SOLTU, M1CWZ4_SOLTU, M1D2D4_SOLTU, M1DX40_SOLTU -> Ammonia ligase activity, and VIT family
M1AK09_SOLTU, M1BHZ2_SOLTU, M1BN21_SOLTU, M1CWV4_SOLTU, M1CWZ0_SOLTU, M1CWZ4_SOLTU, M1D2D4_SOLTU, M1DX40_SOLTU -> VIT family, and Glutamine synthetase, catalytic domain
M0ZFY1_SOLTU, M0ZVA6_SOLTU, M1AKN2_SOLTU, M1AKN3_SOLTU, M1AKN4_SOLTU, M1BN23_SOLTU, M1BN24_SOLTU, M1BW54_SOLTU, M1CQ84_SOLTU, M1CWZ2_SOLTU -> Ammonia ligase activity, and VIT family
M0ZFY1_SOLTU, M1AKN2_SOLTU, M1AKN4_SOLTU, M1BN24_SOLTU, M1CQ84_SOLTU -> Ammonia ligase activity
M1AHL5_SOLTU, M1ALC0_SOLTU, M1BW68_SOLTU, M1CVP5_SOLTU, M1CWZ1_SOLTU -> Mixed, incl. Solute carrier family 12, and Metallothionein
